MapMan bin: Amino acid metabolism > degradation > branched-chain amino acid > isoleucine
Species: Medicago truncatula
Database: MapMan bin assignment (PLAZA 5.0)
Identifier: 4.2.7.7
Parent bin: Amino acid metabolism > degradation > branched-chain amino acid
Child terms with annotated genes: Amino acid metabolism > degradation > branched-chain amino acid > isoleucine > 3-hydroxypropionate dehydrogenase (1)

Amino acid metabolism > degradation > branched-chain amino acid > isoleucine > 3-hydroxypropionate dehydrogenase (1):
Medtr2g030400
